Valine, leucine, and isoleucine metabolism in Kamptonema formosum PCC 6407
Subsystem of EMBL GEMs Kamptonema formosum PCC 6407, a genome-scale metabolic model of Kamptonema formosum PCC 6407. It holds 16 reactions and 14 genes.
The model file names no subsystems; reactions are grouped by the subsystem or pathway that their identifiers have in BiGG, VMH, KEGG or MetaCyc, so a group may be only a fragment of its pathway.

1. Dihydroxy-acid dehydratase (2,3-dihydroxy-3-methylbutanoate) (DHAD1), EC 4.2.1.9
   (R)-2,3-Dihydroxy-3-methylbutanoate -> 3-Methyl-2-oxobutanoate + H2O  (cytosol)
   Genes: WP_007354182.1 or WP_007355883.1

2. 2-isopropylmalate synthase (IPPS), EC 2.3.3.13
   3-Methyl-2-oxobutanoate + Acetyl-CoA + H2O -> 3-Carboxy-3-hydroxy-4-methylpentanoate + CoA + H+  (cytosol)
   Genes: WP_007353498.1 or WP_007356505.1 or WP_007358525.1

3. 2-isopropylmalate hydratase (IPPMIb), EC 4.2.1.33
   2-Isopropylmaleate + H2O <-> 3-Carboxy-3-hydroxy-4-methylpentanoate  (cytosol)

4. Valine transaminase (VALTA), EC 2.6.1.6
   2-Oxoglutarate + L-Valine <-> 3-Methyl-2-oxobutanoate + L-Glutamate  (cytosol)
   Genes: WP_007357796.1

5. Valine-pyruvate aminotransferase (VPAMTr), EC 2.6.1.66
   3-Methyl-2-oxobutanoate + L-Alanine -> Pyruvate + L-Valine  (cytosol)
   Genes: WP_019487213.1

6. 2-aceto-2-hydroxybutanoate synthase (ACHBS), EC 2.2.1.6
   2-Oxobutanoate + H+ + Pyruvate -> (S)-2-Aceto-2-hydroxybutanoate + CO2  (cytosol)
   Genes: WP_007354937.1 and WP_019487064.1 and WP_019487611.1

7. Ketol-acid reductoisomerase (2-Acetolactate) (KARA2), EC 1.1.1.86
   (S)-2-Aceto-2-hydroxybutanoate + H+ + NADPH <-> (R)-2,3-Dihydroxy-3-methylpentanoate + NADP+  (cytosol)
   Genes: WP_007358243.1

8. Dihydroxy-acid dehydratase (2,3-dihydroxy-3-methylpentanoate) (DHAD2), EC 4.2.1.9
   (R)-2,3-Dihydroxy-3-methylpentanoate -> (S)-3-Methyl-2-oxopentanoate + H2O  (cytosol)
   Genes: WP_007354182.1 or WP_007355883.1

9. Isoleucine transaminase (ILETA), EC 2.6.1.42
   2-Oxoglutarate + L-Isoleucine <-> (S)-3-Methyl-2-oxopentanoate + L-Glutamate  (cytosol)

10. Leucine transaminase (LEUTA), EC 2.6.1.67
   2-Oxoglutarate + L-Leucine <-> 4-Methyl-2-oxopentanoate + L-Glutamate  (cytosol)
   Genes: WP_007357796.1

11. Acetolactate synthase (ACLS), EC 2.2.1.6
   H+ + 2 Pyruvate -> (S)-2-Acetolactate + CO2  (cytosol)
   Genes: WP_007354937.1 and WP_019487064.1 and WP_019487611.1

12. Ketol-acid reductoisomerase (2,3-dihydroxy-3-methylbutanoate) (KARA1), EC 1.1.1.86
   (R)-2,3-Dihydroxy-3-methylbutanoate + NADP+ <-> (S)-2-Acetolactate + H+ + NADPH  (cytosol)
   Genes: WP_007358243.1

13. 3-isopropylmalate dehydrogenase (IPMD), EC 1.1.1.85
   3-Carboxy-2-hydroxy-4-methylpentanoate + NAD+ -> 3-Carboxy-4-methyl-2-oxopentanoate + H+ + NADH  (cytosol)
   Genes: WP_007357638.1 or WP_007357780.1

14. 2-Oxo-4-methyl-3-carboxypentanoate decarboxylation (OMCDC), EC 1.1.1.85
   3-Carboxy-4-methyl-2-oxopentanoate + H+ -> 4-Methyl-2-oxopentanoate + CO2  (cytosol)
   Genes: WP_007357780.1 (can also be spontaneous)

15. 3-isopropylmalate dehydratase (IPPMIa), EC 4.2.1.33
   3-Carboxy-2-hydroxy-4-methylpentanoate <-> 2-Isopropylmaleate + H2O  (cytosol)

16. L-threonine deaminase (THRD_L), EC 4.3.1.19
   L-Threonine -> 2-Oxobutanoate + Ammonium  (cytosol)
   Genes: WP_007353219.1

Genes: WP_007354937.1, WP_019487064.1, WP_019487611.1, WP_007354182.1, WP_007355883.1, WP_007357638.1, WP_007357780.1, WP_007353498.1, WP_007356505.1, WP_007358525.1, WP_007358243.1, WP_007357796.1, WP_007353219.1, WP_019487213.1